Nitrate reduction (assimilation) in Puniceibacterium antarcticum

Class: Nitrogen metabolism. Proteins placed by automatic annotation (unreviewed entries).

Other members. Genes: P775_15470 (A0A2G8RCI7)
